Limonene and pinene degradation - Streptomyces hygroscopicus subsp. jinggangensis TL01
KEGG pathway sho00903
Organism: Streptomyces hygroscopicus subsp. jinggangensis TL01 (Prokaryotes > Bacteria > Actinomycetota > Streptomyces)
Genes are placed on KEGG's reference pathway by orthology. The organism may not use every step.
Class: Metabolism > Metabolism of terpenoids and polyketides

## Reactions
* Perillyl aldehyde => Perillic acid. Perillyl aldehyde + H2O + NAD+ <=> Perillic acid + NADH + H+ (R06366, EC 1.2.1.3). Catalysed by aldehyde dehydrogenase (NAD+): SHJGH_0262, SHJGH_0683, SHJGH_1940, SHJGH_2919, SHJGH_5282, SHJGH_5788.
* (R)-Limonene => Limonene-1,2-epoxide. (R)-Limonene + NADH + Oxygen + H+ <=> Limonene-1,2-epoxide + NAD+ + H2O (R06398, EC 1.14.13.107). Catalysed by limonene 1,2-monooxygenase: SHJGH_3772.
* (S)-Limonene => (4S)-Limonene-1,2-epoxide. (S)-Limonene + NADH + H+ + Oxygen <=> (4S)-Limonene-1,2-epoxide + NAD+ + H2O (R09385, EC 1.14.13.107). Catalysed by limonene 1,2-monooxygenase: SHJGH_3772.
* (S)-Limonene => (4S)-Limonene-1,2-epoxide. (S)-Limonene + NADPH + Oxygen + H+ <=> (4S)-Limonene-1,2-epoxide + NADP+ + H2O (R09389, EC 1.14.13.107). Catalysed by limonene 1,2-monooxygenase: SHJGH_3772.
* (R)-Limonene => Limonene-1,2-epoxide. (R)-Limonene + NADPH + Oxygen + H+ <=> Limonene-1,2-epoxide + NADP+ + H2O (R09393, EC 1.14.13.107). Catalysed by limonene 1,2-monooxygenase: SHJGH_3772.
